Urea cycle in Gomphillus americanus

Class: Nitrogen metabolism. Proteins placed by automatic annotation (unreviewed entries).

Sub-pathway: L-ornithine and urea from L-arginine
Step 1 of 1: arginase (EC 3.5.3.1). Genes: GOMPHAMPRED_007360 (A0A8H3ERA6)
  L-arginine + H2O = urea + L-ornithine [RHEA:20569]
